Organism: Brachypodium distachyon
Source: MapMan bin assignment (PLAZA 5.0)

Genes assigned to this bin (1):
- LOC100833004 (isochorismate synthase 1, chloroplastic)

MapMan bin: Phytohormone action > salicylic acid > biosynthesis > isochorismate synthase
Identifier: 11.8.1.1
Parent bin: Phytohormone action > salicylic acid > biosynthesis
